# Lysine biosynthesis - Rugositalea oryzae
KEGG pathway rhz00300
Organism: Rugositalea oryzae (Prokaryotes > Bacteria > Alphaproteobacteria > Rugositalea)
The steps and any description are KEGG's general ones. This genome's genes are matched to them by orthology.
Class: Metabolism > Amino acid metabolism

Lysine biosynthesis, succinyl-DAP pathway, aspartate => lysine (module M00016, complete in this genome):
1. L-Aspartate => 4-Phospho-L-aspartate. ATP + L-Aspartate <=> ADP + 4-Phospho-L-aspartate (R00480, EC 2.7.2.4). Catalysed by aspartate kinase: RHPLAN_07250.
2. 4-Phospho-L-aspartate => L-Aspartate 4-semialdehyde. L-Aspartate 4-semialdehyde + Orthophosphate + NADP+ <=> 4-Phospho-L-aspartate + NADPH + H+ (R02291, EC 1.2.1.11). Catalysed by aspartate-semialdehyde dehydrogenase: RHPLAN_04530.
3. L-Aspartate 4-semialdehyde => (2S,4S)-4-Hydroxy-2,3,4,5-tetrahydrodipicolinate. L-Aspartate 4-semialdehyde + Pyruvate <=> (2S,4S)-4-Hydroxy-2,3,4,5-tetrahydrodipicolinate + H2O (R10147, EC 4.3.3.7). Catalysed by 4-hydroxy-tetrahydrodipicolinate synthase: RHPLAN_05400, RHPLAN_10220, RHPLAN_35450, RHPLAN_36800, RHPLAN_51700, RHPLAN_61030, RHPLAN_61260, RHPLAN_71000.
4. (2S,4S)-4-Hydroxy-2,3,4,5-tetrahydrodipicolinate => 2,3,4,5-Tetrahydrodipicolinate. 2,3,4,5-Tetrahydrodipicolinate + NAD+ + H2O <=> (2S,4S)-4-Hydroxy-2,3,4,5-tetrahydrodipicolinate + NADH + H+ (R04198, EC 1.17.1.8). Catalysed by 4-hydroxy-tetrahydrodipicolinate reductase: RHPLAN_03010. Alternatively: 2,3,4,5-Tetrahydrodipicolinate + NADP+ + H2O <=> (2S,4S)-4-Hydroxy-2,3,4,5-tetrahydrodipicolinate + NADPH + H+ (R04199, EC 1.17.1.8). Catalysed by 4-hydroxy-tetrahydrodipicolinate reductase: RHPLAN_03010.
5. 2,3,4,5-Tetrahydrodipicolinate => N-Succinyl-2-L-amino-6-oxoheptanedioate. Succinyl-CoA + 2,3,4,5-Tetrahydrodipicolinate + H2O <=> CoA + N-Succinyl-2-L-amino-6-oxoheptanedioate (R04365, EC 2.3.1.117). Catalysed by 2,3,4,5-tetrahydropyridine-2,6-dicarboxylate N-succinyltransferase: RHPLAN_66700.
6. N-Succinyl-2-L-amino-6-oxoheptanedioate <=> N-Succinyl-LL-2,6-diaminoheptanedioate. N-Succinyl-LL-2,6-diaminoheptanedioate + 2-Oxoglutarate <=> N-Succinyl-2-L-amino-6-oxoheptanedioate + L-Glutamate (R04475, EC 2.6.1.17). Catalysed by acetylornithine/N-succinyldiaminopimelate aminotransferase: RHPLAN_64690.
7. N-Succinyl-LL-2,6-diaminoheptanedioate => LL-2,6-Diaminoheptanedioate. N-Succinyl-LL-2,6-diaminoheptanedioate + H2O <=> Succinate + LL-2,6-Diaminoheptanedioate (R02734, EC 3.5.1.18). Catalysed by succinyl-diaminopimelate desuccinylase: RHPLAN_66720.
8. LL-2,6-Diaminoheptanedioate <=> meso-2,6-Diaminoheptanedioate (R02735, EC 5.1.1.7). Catalysed by diaminopimelate epimerase: RHPLAN_04720.
9. meso-2,6-Diaminoheptanedioate => L-Lysine. meso-2,6-Diaminoheptanedioate <=> L-Lysine + CO2 (R00451, EC 4.1.1.20). Catalysed by diaminopimelate decarboxylase: RHPLAN_11990.

Further reactions:
* 2-Oxoadipate <=> L-2-Aminoadipate. L-2-Aminoadipate + 2-Oxoglutarate <=> 2-Oxoadipate + L-Glutamate (R01939, EC 2.6.1.39). Catalysed by 2-aminoadipate transaminase: RHPLAN_24320.
* meso-2,6-Diaminoheptanedioate => UDP-N-acetylmuramoyl-L-alanyl-gamma-D-glutamyl-meso-2,6-diaminopimelate. ATP + UDP-N-acetylmuramoyl-L-alanyl-D-glutamate + meso-2,6-Diaminoheptanedioate <=> ADP + Orthophosphate + UDP-N-acetylmuramoyl-L-alanyl-gamma-D-glutamyl-meso-2,6-diaminopimelate (R02788, EC 6.3.2.13). Catalysed by UDP-N-acetylmuramoyl-L-alanyl-D-glutamate--2,6-diaminopimelate ligase: RHPLAN_58470.
* UDP-N-acetylmuramoyl-L-alanyl-gamma-D-glutamyl-meso-2,6-diaminopimelate => UDP-N-acetylmuramoyl-L-alanyl-D-glutamyl-6-carboxy-L-lysyl-D-alanyl-D-alanine. ATP + UDP-N-acetylmuramoyl-L-alanyl-gamma-D-glutamyl-meso-2,6-diaminopimelate + D-Alanyl-D-alanine <=> ADP + Orthophosphate + UDP-N-acetylmuramoyl-L-alanyl-D-glutamyl-6-carboxy-L-lysyl-D-alanyl-D-alanine (R04617, EC 6.3.2.10). Catalysed by UDP-N-acetylmuramoyl-tripeptide--D-alanyl-D-alanine ligase: RHPLAN_58460.
* L-Homoserine <=> L-Aspartate 4-semialdehyde. L-Homoserine + NAD+ <=> L-Aspartate 4-semialdehyde + NADH + H+ (R01773, EC 1.1.1.3). Catalysed by homoserine dehydrogenase: RHPLAN_33030.
* L-Homoserine <=> L-Aspartate 4-semialdehyde. L-Homoserine + NADP+ <=> L-Aspartate 4-semialdehyde + NADPH + H+ (R01775, EC 1.1.1.3). Catalysed by homoserine dehydrogenase: RHPLAN_33030.

Modules complete in this genome:
* Lysine biosynthesis, succinyl-DAP pathway, aspartate => lysine (M00016)
